A KEGG organism pathway
Organism: Xiphophorus hellerii (green swordtail) (Eukaryotes > Animals > Fishes > other Teleostei)
Derived from the reference map by orthology, which does not show that the pathway is active here.

Interactions and regulation (reference wiring, genes placed by orthology)
  irak4 binds myd88 and irak1.
  irak1 activates nfkbiab/116734358 [NFKBIA] by phosphorylation.
  nfkbiab/116734358 [NFKBIA] binds rel.
  fbxw11a activates nfkbiab/116734358 [NFKBIA] by ubiquitination.
  duox/116711046 [DUOX] activates Hydrogen peroxide.
  mapk14b group (mapk14b, mapk13, mapk14a, mapk12a, mapk12b, mapk11, 116720481 [P38]) activates atf2 by phosphorylation.
  ube2d2 group (ube2d2, ube2d2l, ube2d4, 116708413 [UBE2D], 116713814 [UBE2D]) binds birc2.
  birc2 binds ube2na/ube2nb.
  birc2 binds casp10/116721891 [CASP8]/116722140 [CASP8] (ubiquitination).
  casp10/116721891 [CASP8]/116722140 [CASP8] binds fadd.
  map3k7/116709106 [MAP3K7] activates map2k7 by phosphorylation.
  map3k7/116709106 [MAP3K7] binds tab2.
  map2k7 activates mapk8a group (mapk8a, mapk10, mapk8b, 116714406 [JNK], 116714445 [JNK]) by phosphorylation.
  ikbkb activates nfkb1 by phosphorylation.
  faf1 inhibits nfkb1.

Genes
  fadd (116719102): FAS-associated death domain protein [K02373]
  nfkb1 (116714586): LOW QUALITY PROTEIN: nuclear factor NF-kappa-B p105 subunit [K02580]
  fbxw11a (116714245): LOW QUALITY PROTEIN: F-box/WD repeat-containing protein 11-like [K03362]
  116721891: caspase 8 [K04398; EC 3.4.22.61]
  116722140: caspase 8 [K04398; EC 3.4.22.61]
  casp10 (116722737): caspase 8 [K04398; EC 3.4.22.61]
  tab2 (116734627): TGF-beta-activated kinase 1 and MAP3K7-binding protein 2 isoform X1 [K04404]
  116709106: mitogen-activated protein kinase kinase kinase 7 [K04427; EC 2.7.11.25]
  map3k7 (116733629): mitogen-activated protein kinase kinase kinase 7 isoform X1 [K04427; EC 2.7.11.25]
  map3k4 (116713097): mitogen-activated protein kinase kinase kinase 4 isoform X1 [K04428; EC 2.7.11.25]
  map2k7 (116719884): dual specificity mitogen-activated protein kinase kinase 7 isoform X1 [K04431; EC 2.7.12.2]
  mapk8a (116712736): mitogen-activated protein kinase 8/9/10 (c-Jun N-terminal kinase) [K04440; EC 2.7.11.24]
  116714406: mitogen-activated protein kinase 8/9/10 (c-Jun N-terminal kinase) [K04440; EC 2.7.11.24]
  116714445: mitogen-activated protein kinase 8/9/10 (c-Jun N-terminal kinase) [K04440; EC 2.7.11.24]
  mapk10 (116723818): mitogen-activated protein kinase 10 isoform X1 [K04440; EC 2.7.11.24]
  mapk8b (116726919): mitogen-activated protein kinase 8 isoform X1 [K04440; EC 2.7.11.24]
  mapk14b (116710497): p38 MAP kinase [K04441; EC 2.7.11.24]
  116720481: p38 MAP kinase [K04441; EC 2.7.11.24]
  mapk13 (116724360): p38 MAP kinase [K04441; EC 2.7.11.24]
  mapk14a (116726572): p38 MAP kinase [K04441; EC 2.7.11.24]
  mapk12a (116734543): p38 MAP kinase [K04441; EC 2.7.11.24]
  mapk12b (116736395): p38 MAP kinase [K04441; EC 2.7.11.24]
  mapk11 (116736857): p38 MAP kinase [K04441; EC 2.7.11.24]
  jun (116721147): transcription factor AP-1 [K04448]
  june (116724071): transcription factor AP-1 [K04448]
  jun (116725965): transcription factor AP-1 [K04448]
  atf2 (116723009): cyclic AMP-dependent transcription factor ATF-2 isoform X1 [K04450]
  myd88 (116712350): myeloid differentiation primary response protein MyD88 [K04729]
  irak1 (116722873): interleukin-1 receptor-associated kinase 1 [K04730; EC 2.7.11.1]
  irak4 (116736373): interleukin-1 receptor-associated kinase 4 [K04733; EC 2.7.11.1]
  nfkbiab (116708961): NF-kappa-B inhibitor alpha [K04734]
  116734358: NF-kappa-B inhibitor alpha-like [K04734]
  116708413: ubiquitin-conjugating enzyme E2 D2-like isoform X1 [K06689; EC 2.3.2.23]
  116713814: ubiquitin-conjugating enzyme E2 D2-like [K06689; EC 2.3.2.23]
  ube2d2 (116714195): ubiquitin-conjugating enzyme E2 D2 [K06689; EC 2.3.2.23]
  ube2d2l (116714613): ubiquitin-conjugating enzyme E2 2-like [K06689; EC 2.3.2.23]
  ube2d4 (116729660): ubiquitin-conjugating enzyme E2 D4 isoform X1 [K06689; EC 2.3.2.23]
  ikbkb (116729844): inhibitor of nuclear factor kappa-B kinase subunit beta [K07209; EC 2.7.11.10]
  rel (116713546): c-Rel proto-oncogene protein [K09254]
  ank2a (116720811): ankyrin-2 [K09255]
  ank2b (116732191): ankyrin-2 [K09255]
  ube2na (116708231): ubiquitin-conjugating enzyme E2 N [K10580; EC 2.3.2.23]
  ube2nb (116736743): ubiquitin-conjugating enzyme E2 N-like [K10580; EC 2.3.2.23]
  duox (116710584): dual oxidase 1-like [K13411; EC 1.6.3.1, 1.11.1.-]
  116711046: dual oxidase 1-like [K13411; EC 1.6.3.1, 1.11.1.-]
  birc2 (116728331): LOW QUALITY PROTEIN: baculoviral IAP repeat-containing protein 2-like [K16060]
  faf1 (116726024): FAS-associated factor 1 [K20703]

The pathway described above: Toll and Imd signaling pathway - Xiphophorus hellerii (green swordtail)
KEGG pathway xhe04624
Class: Organismal Systems > Immune system

Insects, such as Drosophila, have evolved complex mechanisms to combat microbial infection. TOLL and IMD pathways are responsible for the immune response that functions through the production of antimicrobial peptides (AMPs). The TOLL pathway mainly detects fungi, Gram-positive bacteria and virulence factors (proteases et al.). Activation of the TOLL pathway results in degradation of Cactus and localization of Dorsal and Dif to the nucleus. On the other hand, the IMD pathway responses to Gram-negative bacteria and leads to the activation of Relish. Dorsal, Dif and Relish induce the transcriptional up-regulation of AMPs in the nucleus.
